A KEGG organism pathway
Organism: Mycolicibacillus parakoreensis (Prokaryotes > Bacteria > Actinomycetota > Mycolicibacillus)
Genes are placed on KEGG's reference pathway by orthology. The organism may not use every step.
Only part of this genome's gene assignments is listed here.

## Reactions
7-Methyl-3-oxo-6-octenoyl-CoA => 5-Methylhex-4-enoyl-CoA. 7-Methyl-3-oxo-6-octenoyl-CoA + CoA <=> 5-Methylhex-4-enoyl-CoA + Acetyl-CoA (R08091, EC 2.3.1.16). Catalysed by acetyl-CoA acyltransferase: MIU77_04370, MIU77_10560, MIU77_10980, MIU77_12085.
(2E)-5-Methylhexa-2,4-dienoyl-CoA => 3-Hydroxy-5-methylhex-4-enoyl-CoA. (2E)-5-Methylhexa-2,4-dienoyl-CoA + H2O <=> 3-Hydroxy-5-methylhex-4-enoyl-CoA (R08093, EC 4.2.1.17). Catalysed by enoyl-CoA hydratase: MIU77_04060, MIU77_05690, MIU77_09500, MIU77_12960; 3-hydroxyacyl-CoA dehydrogenase / enoyl-CoA hydratase / 3-hydroxybutyryl-CoA epimerase: MIU77_03115.
3-Hydroxy-5-methylhex-4-enoyl-CoA => 5-Methyl-3-oxo-4-hexenoyl-CoA. 3-Hydroxy-5-methylhex-4-enoyl-CoA + NAD+ <=> 5-Methyl-3-oxo-4-hexenoyl-CoA + NADH + H+ (R08094, EC 1.1.1.35). Catalysed by 3-hydroxyacyl-CoA dehydrogenase / enoyl-CoA hydratase / 3-hydroxybutyryl-CoA epimerase: MIU77_03115.
5-Methyl-3-oxo-4-hexenoyl-CoA => 3-Methylcrotonyl-CoA. 5-Methyl-3-oxo-4-hexenoyl-CoA + CoA <=> 3-Methylcrotonyl-CoA + Acetyl-CoA (R08095, EC 2.3.1.16). Catalysed by acetyl-CoA acyltransferase: MIU77_04370, MIU77_10560, MIU77_10980, MIU77_12085.
cis-2-Methyl-5-isopropylhexa-2,5-dienoyl-CoA => 3-Hydroxy-2,6-dimethyl-5-methylene-heptanoyl-CoA. cis-2-Methyl-5-isopropylhexa-2,5-dienoyl-CoA + H2O <=> 3-Hydroxy-2,6-dimethyl-5-methylene-heptanoyl-CoA (R06411, EC 4.2.1.17). Catalysed by enoyl-CoA hydratase: MIU77_04060, MIU77_05690, MIU77_09500, MIU77_12960; 3-hydroxyacyl-CoA dehydrogenase / enoyl-CoA hydratase / 3-hydroxybutyryl-CoA epimerase: MIU77_03115.
trans-2-Methyl-5-isopropylhexa-2,5-dienoyl-CoA => 3-Hydroxy-2,6-dimethyl-5-methylene-heptanoyl-CoA. trans-2-Methyl-5-isopropylhexa-2,5-dienoyl-CoA + H2O <=> 3-Hydroxy-2,6-dimethyl-5-methylene-heptanoyl-CoA (R06412, EC 4.2.1.17). Catalysed by enoyl-CoA hydratase: MIU77_04060, MIU77_05690, MIU77_09500, MIU77_12960; 3-hydroxyacyl-CoA dehydrogenase / enoyl-CoA hydratase / 3-hydroxybutyryl-CoA epimerase: MIU77_03115.

Name of this pathway: Pinene, camphor and geraniol degradation - Mycolicibacillus parakoreensis
KEGG pathway mpak00907
Class: Metabolism > Metabolism of terpenoids and polyketides
